# Lysosome - Chitinophaga sancti
KEGG pathway csac04142
Organism: Chitinophaga sancti (Prokaryotes > Bacteria > Bacteroidota > Chitinophaga)
Genes are placed on KEGG's reference pathway by orthology. The organism may not use every step.
Class: Cellular Processes > Transport and catabolism

[Genes]
  SIO70_10595: formylglycine-generating enzyme family protein [K13444; EC 1.8.3.7]
  SIO70_16120: TMEM175 family protein [K24915]
  SIO70_19960: glycoside hydrolase family 30 beta sandwich domain-containing protein [K01201; EC 3.2.1.45]
  SIO70_30090: glycoside hydrolase family 30 beta sandwich domain-containing protein [K01201; EC 3.2.1.45]
  SIO70_30095: glycoside hydrolase family 30 beta sandwich domain-containing protein [K01201; EC 3.2.1.45]
  SIO70_07975: alpha-N-acetylglucosaminidase [K01205; EC 3.2.1.50]
  SIO70_24970: alpha-N-acetylglucosaminidase [K01205; EC 3.2.1.50]
  SIO70_08695: alpha-L-fucosidase [K01206; EC 3.2.1.51]
  SIO70_10970: alpha-L-fucosidase [K01206; EC 3.2.1.51]
  SIO70_12185: alpha-L-fucosidase [K01206; EC 3.2.1.51]
  SIO70_13885: alpha-L-fucosidase [K01206; EC 3.2.1.51]
  SIO70_18970: alpha-L-fucosidase [K01206; EC 3.2.1.51]
  SIO70_19865: alpha-L-fucosidase [K01206; EC 3.2.1.51]
  SIO70_22870: alpha-L-fucosidase [K01206; EC 3.2.1.51]
  SIO70_23775: alpha-L-fucosidase [K01206; EC 3.2.1.51]
  SIO70_24110: alpha-L-fucosidase [K01206; EC 3.2.1.51]
  SIO70_26820: alpha-L-fucosidase [K01206; EC 3.2.1.51]
  SIO70_32125: alpha-L-fucosidase [K01206; EC 3.2.1.51]
  SIO70_08705: family 20 glycosylhydrolase [K12373; EC 3.2.1.52]
  SIO70_09840: family 20 glycosylhydrolase [K12373; EC 3.2.1.52]
  SIO70_10965: family 20 glycosylhydrolase [K12373; EC 3.2.1.52]
  SIO70_24480: family 20 glycosylhydrolase [K12373; EC 3.2.1.52]
  SIO70_29880: family 20 glycosylhydrolase [K12373; EC 3.2.1.52]
  SIO70_32130: glycoside hydrolase family 2 protein [K01192; EC 3.2.1.25]
  SIO70_16395: beta-N-acetylglucosaminidase domain-containing protein [K01197; EC 3.2.1.35]
  SIO70_29255: N(4)-(beta-N-acetylglucosaminyl)-L-asparaginase [K01444; EC 3.5.1.26]
